Urea cycle in Planococcus versutus

Class: Nitrogen metabolism. Proteins placed by automatic annotation (unreviewed entries).

Sub-pathway: L-ornithine and urea from L-arginine
Step 1 of 1: arginase (EC 3.5.3.1). Genes: I858_006945 (A0A1B1S0P4)
  L-arginine + H2O = urea + L-ornithine [RHEA:20569]
